FMN biosynthesis in Rufibacter hautae

Class: Cofactor biosynthesis. Proteins placed by automatic annotation (unreviewed entries).

Sub-pathway: FMN from riboflavin (ATP route)
Step 1 of 1: riboflavin kinase (EC 2.7.1.26); FAD synthase (EC 2.7.7.2). Genes: FOA19_15040 (A0A5B6TH09)
  riboflavin + ATP = FMN + ADP + H(+) [RHEA:14357]
  FMN + ATP + H(+) = FAD + diphosphate [RHEA:17237]
